MapMan bin: Cell cycle organisation > mitosis and meiosis > meiotic recombination > meiotic initiation > chromosome axis protein (ASY3)
Species: Aegilops tauschii
Database: MapMan bin assignment (PLAZA 5.0)
Identifier: 13.3.5.1.5
Parent bin: Cell cycle organisation > mitosis and meiosis > meiotic recombination > meiotic initiation

Genes assigned to this bin (3):
- AET5Gv20127800
- AET2Gv20031800
- AET5Gv20250300
